# Selenocompound metabolism - Tenacibaculum retecalamus
KEGG pathway trt00450
Organism: Tenacibaculum retecalamus (Prokaryotes > Bacteria > Bacteroidota > Tenacibaculum)
Projected from a reference pathway through KEGG orthologs, so not all of it need apply to this organism.
Only part of this genome's gene assignments is listed here.
Class: Metabolism > Metabolism of other amino acids

Reactions
- Selenate => Adenylyl selenate. ATP + Selenate <=> Diphosphate + Adenylyl selenate (R04929, EC 2.7.7.4). Catalysed by sulfate adenylyltransferase subunit 1: PG912_05495; sulfate adenylyltransferase subunit 2: cysD (PG912_05490).
- Selenohomocysteine => L-Selenomethionine. Selenohomocysteine + 5-Methyltetrahydropteroyltri-L-glutamate <=> L-Selenomethionine + Tetrahydropteroyltri-L-glutamate (R09365, EC 2.1.1.13). Catalysed by 5-methyltetrahydrofolate--homocysteine methyltransferase: PG912_05545, metH (PG912_05555).
- L-Selenomethionine => Methaneselenol. L-Selenomethionine + H2O <=> Methaneselenol + Ammonia + 2-Oxobutanoate (R04770, EC 4.4.1.11). Catalysed by methionine-gamma-lyase: PG912_11760.
- L-Selenomethionine => Selenomethionyl-tRNA(Met). ATP + L-Selenomethionine + tRNA(Met) <=> AMP + Diphosphate + Selenomethionyl-tRNA(Met) (R04773, EC 6.1.1.10). Catalysed by methionyl-tRNA synthetase: metG (PG912_01165).
- Selenite => Hydrogen selenide. Hydrogen selenide + 3 NADP+ + 3 H2O <=> Selenite + 3 NADPH + 5 H+ (R03596, EC 1.8.1.9). Catalysed by thioredoxin reductase (NADPH): trxB (PG912_10565), PG912_13095.
- Methylselenic acid => Methaneselenol. 2 NADPH + 2 H+ + Methylselenic acid <=> 2 NADP+ + 2 H2O + Methaneselenol (R09372, EC 1.8.1.9). Catalysed by thioredoxin reductase (NADPH): trxB, PG912_13095.
